7,8-dihydroneopterin triphosphate biosynthesis in Achromobacter arsenitoxydans SY8

Class: Cofactor biosynthesis. Proteins placed by automatic annotation (unreviewed entries).

Sub-pathway: 7,8-dihydroneopterin triphosphate from GTP
Step 1 of 1: GTP cyclohydrolase I (EC 3.5.4.16). Genes: folE (KYC_11818, H0F6H0), folE2 (KYC_16392, H0F930)
  GTP + H2O = 7,8-dihydroneopterin 3'-triphosphate + formate + H(+) [RHEA:17473]
